DTTP biosynthesis in Pseudoxanthomonas wuyuanensis

Class: Pyrimidine metabolism. Proteins placed by automatic annotation (unreviewed entries).

Member: thymidylate synthase (EC 2.1.1.45). Genes: thyA (SAMN06296416_104307, A0A286D7R6)
  dUMP + (6R)-5,10-methylene-5,6,7,8-tetrahydrofolate = 7,8-dihydrofolate + dTMP [RHEA:12104]
